Pathway: D-Amino acid metabolism - Limnobaculum zhutongyuii
KEGG pathway prag00470
Organism: Limnobaculum zhutongyuii (Prokaryotes > Bacteria > Enterobacteria > Limnobaculum)
Derived from the reference map by orthology, which does not show that the pathway is active here.
Class: Metabolism > Metabolism of other amino acids

Reactions
- L-Arginine <=> D-Arginine (R00567, EC 5.1.1.10). Catalysed by amino-acid racemase: EKN56_05065.
- L-Alanine <=> D-Alanine (R00401, EC 5.1.1.1). Catalysed by alanine racemase: alr (EKN56_16565).
- D-Alanine => D-Alanyl-D-alanine. ATP + 2 D-Alanine <=> ADP + Orthophosphate + D-Alanyl-D-alanine (R01150, EC 6.3.2.4). Catalysed by D-alanine-D-alanine ligase: EKN56_13895.
- L-Aspartate <=> D-Aspartate (R00491, EC 5.1.1.13). Catalysed by aspartate racemase: EKN56_05595.
- L-Glutamine <=> D-Glutamine (R00579, EC 5.1.1.10). Catalysed by amino-acid racemase: EKN56_05065.
- D-Glutamate => UDP-N-acetylmuramoyl-L-alanyl-D-glutamate. ATP + UDP-N-acetylmuramoyl-L-alanine + D-Glutamate <=> ADP + Orthophosphate + UDP-N-acetylmuramoyl-L-alanyl-D-glutamate (R02783, EC 6.3.2.9). Catalysed by UDP-N-acetylmuramoylalanine--D-glutamate ligase: EKN56_13915.
- L-Glutamate <=> D-Glutamate (R00260, EC 5.1.1.3). Catalysed by glutamate racemase: EKN56_00795.
- L-Serine <=> D-Serine (R00589, EC 5.1.1.10). Catalysed by amino-acid racemase: EKN56_05065.
- D-Serine <=> Pyruvate. D-Serine <=> Pyruvate + Ammonia (R00221, EC 4.3.1.18). Catalysed by D-serine dehydratase: EKN56_14925.
- L-Ornithine <=> D-Ornithine (R00672, EC 5.1.1.10). Catalysed by amino-acid racemase: EKN56_05065.
- L-Cysteine <=> D-Cysteine (R00903, EC 5.1.1.10). Catalysed by amino-acid racemase: EKN56_05065.
- LL-2,6-Diaminoheptanedioate <=> meso-2,6-Diaminoheptanedioate (R02735, EC 5.1.1.7). Catalysed by diaminopimelate epimerase: EKN56_01050.
- meso-2,6-Diaminoheptanedioate => L-Lysine. meso-2,6-Diaminoheptanedioate <=> L-Lysine + CO2 (R00451, EC 4.1.1.20). Catalysed by diaminopimelate decarboxylase: lysA (EKN56_01045).
- L-Lysine <=> D-Lysine (R00460, EC 5.1.1.10). Catalysed by amino-acid racemase: EKN56_05065.
